Organism: Caenibius tardaugens NBRC 16725. Proteins placed by automatic annotation (unreviewed entries).

Sub-pathway: glutathione from L-cysteine and L-glutamate
Step 2 of 2: glutathione synthase (EC 6.3.2.3). Genes: gshB (NT2_06_00240, U2YLN5)
  gamma-L-glutamyl-L-cysteine + glycine + ATP = glutathione + ADP + phosphate + H(+) [RHEA:13557]

Pathway: glutathione biosynthesis (sulfur metabolism) in Caenibius tardaugens NBRC 16725.
